Phospholipid metabolism in Parascardovia denticolens DSM 10105 = JCM 12538

Class: Lipid metabolism. Proteins placed by automatic annotation (unreviewed entries).

Other members. Genes: HMPREF0620_0848 (E6JYL6), pgsA (HMPREF0620_0916, E6JYX6)
